Inorganic Ion Transport and Metabolism in Bizionia argentinensis JUB59
Subsystem of EMBL GEMs Bizionia argentinensis JUB59, a genome-scale metabolic model of Bizionia argentinensis JUB59. It holds 31 reactions and 18 genes.
The model file names no subsystems; reactions are grouped by the subsystem or pathway that their identifiers have in BiGG, VMH, KEGG or MetaCyc, so a group may be only a fragment of its pathway.

reaction | equation | compartment | EC | gene rule | PMID
Arsenate reductase | Arsenate + 2 Reduced glutathione -> Arsenite + Oxidized glutathione + H2O | cytosol | 1.20.4.1 | WP_008634200.1 | -
Calcium / sodium antiporter (1:1) | Calcium [cytosol] + Sodium [periplasm] <-> Sodium [cytosol] + Calcium [periplasm] | several | - | WP_008636803.1 | -
Chloride transport out via proton antiport (2:1) (periplasm) | H+ [cytosol] + 2 Chloride [periplasm] -> 2 Chloride [cytosol] + H+ [periplasm] | several | - | WP_008636600.1 | -
Cobalt (Co+2) ABC transporter (periplasm) | ATP [cytosol] + Co2+ [cytosol] + H2O [cytosol] -> ADP [cytosol] + H+ [cytosol] + Phosphate [cytosol] + Co2+ [periplasm] | several | - | WP_008639675.1 | -
Cobalt (Co+2) transport out via proton antiport (periplasm) | Co2+ [cytosol] + H+ [periplasm] -> H+ [cytosol] + Co2+ [periplasm] | several | - | WP_040288761.1 | -
Coprogen(Fe(III)) reductase | 2 Coprogen + Reduced riboflavin -> 2 Coprogen unloaded (no Fe(III)) + 2 Fe2+ + 2 H+ + Riboflavin | cytosol | - | - | -
Coprogen unloaded secretion | Coprogen unloaded (no Fe(III)) [cytosol] + H+ [periplasm] -> H+ [cytosol] + Coprogen unloaded (no Fe(III)) [periplasm] | several | - | - | -
Coprogen unloaded secretion (extracellular) | Coprogen unloaded (no Fe(III)) [periplasm] + H+ [periplasm] -> H+ [cytosol] + Coprogen unloaded (no Fe(III)) [extracellular space] | several | - | - | -
Cuprous Oxidase (Cu+1) | 4 Cu+ + 4 H+ + O2 -> 4 Cu2+ + 2 H2O | periplasm | 1.16.3 | WP_008637344.1 | -
Copper transport in via permease (no H+) | Cu2+ [periplasm] -> Cu2+ [cytosol] | several | - | - | -
Copper (Cu+2) ABC transporter (periplasm) | ATP [cytosol] + Cu2+ [cytosol] + H2O [cytosol] -> ADP [cytosol] + H+ [cytosol] + Phosphate [cytosol] + Cu2+ [periplasm] | several | 3.6.3.4 | WP_008639662.1 | -
Iron (II) transport via ABC system (periplasm) | ATP [cytosol] + H2O [cytosol] + Fe2+ [periplasm] -> ADP [cytosol] + Fe2+ [cytosol] + H+ [cytosol] + Phosphate [cytosol] | several | - | WP_008634858.1 or WP_008635883.1 | -
Fe-enterobactin transport via ABC system (periplasm) | ATP [cytosol] + H2O [cytosol] + Fe-enterobactin [periplasm] -> ADP [cytosol] + Fe-enterobactin [cytosol] + H+ [cytosol] + Phosphate [cytosol] | several | 3.6.3.34 | - | -
Fe-enterobactin reduction (Fe(III)-unloading) | 2 Fe-enterobactin + Reduced riboflavin -> 2 Enterochelin + 2 Fe2+ + 2 H+ + Riboflavin | cytosol | - | - | -
Enterochelin transport (secretion periplasm) | Enterochelin [periplasm] + H+ [periplasm] -> H+ [cytosol] + Enterochelin [extracellular space] | several | - | - | -
Ferroxidase | 4 Fe2+ + 4 H+ + O2 -> 4 Fe3+ + 2 H2O | periplasm | 1.16.3.1 | WP_008637344.1 | -
Iron (III) transport via ABC system (periplasm to cytoplasm) | ATP [cytosol] + H2O [cytosol] + Fe3+ [periplasm] -> ADP [cytosol] + Fe3+ [cytosol] + H+ [cytosol] + Phosphate [cytosol] | several | 3.6.3.30 | WP_008635146.1 and WP_008635165.1 and WP_008635195.1 | -
Magnesium (Mg+2) ABC transporter (ubtake, periplasm) | ATP [cytosol] + H2O [cytosol] + Magnesium [periplasm] -> ADP [cytosol] + H+ [cytosol] + Magnesium [cytosol] + Phosphate [cytosol] | several | 3.6.3.2 | WP_008637490.1 | -
Manganese (Mn+2) transport out via proton antiport (periplasm) | Mn2+ [cytosol] + H+ [periplasm] -> H+ [cytosol] + Mn2+ [periplasm] | several | - | WP_040288761.1 | -
Sodium transport out via proton antiport (cytoplasm to periplasm) | Sodium [cytosol] + H+ [periplasm] -> H+ [cytosol] + Sodium [periplasm] | several | - | WP_008634217.1 or WP_008637797.1 or WP_008639389.1 | -
Ammonia reversible transport (periplasm) | Ammonium [periplasm] <-> Ammonium [cytosol] | several | - | none (spontaneous) | -
Nickle (Ni+2) transport out via proton antiport (periplasm) | Nickel [cytosol] + H+ [periplasm] -> H+ [cytosol] + Nickel [periplasm] | several | - | WP_040288761.1 | -
Nitrate transport in via nitrite antiport (periplasm) | Nitrite [cytosol] + Nitrate [periplasm] -> Nitrate [cytosol] + Nitrite [periplasm] | several | - | - | -
NO transport (diffusion) | Nitric oxide [periplasm] <-> Nitric oxide [cytosol] | several | - | none (spontaneous) | -
O2 transport via diffusion (periplasm) | O2 [periplasm] <-> O2 [cytosol] | several | - | none (spontaneous) | -
Sulfate transport via ABC system (periplasm) | ATP [cytosol] + H2O [cytosol] + Sulfate [periplasm] -> ADP [cytosol] + H+ [cytosol] + Phosphate [cytosol] + Sulfate [cytosol] | several | 3.6.3.25 | - | -
Zinc (Zn+2) transport out via proton antiport (periplasm) | Zinc [cytosol] + H+ [periplasm] -> H+ [cytosol] + Zinc [periplasm] | several | - | WP_040288761.1 | -
Cadmium (Cd+2) transport out via proton antiport (periplasm) | Cadmium [cytosol] + H+ [periplasm] -> H+ [cytosol] + Cadmium [periplasm] | several | - | WP_040288761.1 | -
Cadmium (+2) transport in via permease (no H+) | Cadmium [periplasm] -> Cadmium [cytosol] | several | - | - | -
Potassium transport in via proton symport (periplasm) | H+ [periplasm] + Potassium [periplasm] -> H+ [cytosol] + Potassium [cytosol] | several | - | WP_008636027.1 or WP_040288674.1 | -
Potassium transport out via proton antiport (periplasm) | Potassium [cytosol] + H+ [periplasm] -> H+ [cytosol] + Potassium [periplasm] | several | - | WP_008639389.1 or WP_040288674.1 | -